Target: LRRC4B
Organism: Homo sapiens
Evidence: text mining, prediction, high-throughput screens or automatic expansion of pathway diagrams; not curated as such by hand
Identifier: Q9NT99
Protein name: Leucine-rich repeat-containing protein 4B

Text-mined or predicted regulation:
- Transcription factors without a cited paper, each regulates transcription of LRRC4B: CEBPA, CTCF, E2F1, EGR1, FOS, GATA3, HNF4A, SOX2, TFAP2C, ZNF263 [PAZAR, DoRothEA confidence D]; ZNF740 [ReMap, DoRothEA confidence D]